L-valine biosynthesis in Methylocystis hirsuta

Class: Amino-acid biosynthesis. Proteins placed by automatic annotation (unreviewed entries).

Sub-pathway: L-valine from pyruvate
Step 1 of 4: acetolactate synthase (EC 2.2.1.6). Genes: D1O30_00225 (A0A3M9XJF0), D1O30_00230 (A0A3M9XN28)
  2 pyruvate + H(+) = (2S)-2-acetolactate + CO2 [RHEA:25249]
Step 2 of 4: ketol-acid reductoisomerase (NADP(+)) (EC 1.1.1.86); ketol-acid reductoisomerase [NAD(P)(+)] (EC 1.1.1.383). Genes: ilvC (D1O30_00220, A0A3M9XMG6)
  (2R)-2,3-dihydroxy-3-methylbutanoate + NADP(+) = (2S)-2-acetolactate + NADPH + H(+) [RHEA:22068]
  (2R,3R)-2,3-dihydroxy-3-methylpentanoate + NADP(+) = (S)-2-ethyl-2-hydroxy-3-oxobutanoate + NADPH + H(+) [RHEA:13493]
Step 3 of 4: dihydroxy-acid dehydratase (EC 4.2.1.9). Genes: ilvD (D1O30_11865, A0A3M9XQR7)
  (2R)-2,3-dihydroxy-3-methylbutanoate = 3-methyl-2-oxobutanoate + H2O [RHEA:24809]
  (2R,3R)-2,3-dihydroxy-3-methylpentanoate = (S)-3-methyl-2-oxopentanoate + H2O [RHEA:27694]
Step 4 of 4: branched-chain-amino-acid transaminase (EC 2.6.1.42). Genes: ilvE (D1O30_11310, A0A3M9XSL5)
  L-leucine + 2-oxoglutarate = 4-methyl-2-oxopentanoate + L-glutamate [RHEA:18321]
  L-valine + 2-oxoglutarate = 3-methyl-2-oxobutanoate + L-glutamate [RHEA:24813]
  L-isoleucine + 2-oxoglutarate = (S)-3-methyl-2-oxopentanoate + L-glutamate [RHEA:24801]
